Pyridoxine 5'-phosphate biosynthesis in Allosphingosinicella flava

Class: Cofactor biosynthesis. Proteins placed by automatic annotation (unreviewed entries).

Sub-pathway: pyridoxine 5'-phosphate from D-erythrose 4-phosphate
Step 4 of 5: 4-hydroxythreonine-4-phosphate dehydrogenase (EC 1.1.1.262). Genes: pdxA (IC614_03395, A0A7T2GKR2)
  4-(phosphooxy)-L-threonine + NAD(+) = 3-amino-2-oxopropyl phosphate + CO2 + NADH [RHEA:32275]
Step 5 of 5: pyridoxine 5'-phosphate synthase (EC 2.6.99.2). Genes: pdxJ (IC614_08560, A0A7T2LLI1)
  3-amino-2-oxopropyl phosphate + 1-deoxy-D-xylulose 5-phosphate = pyridoxine 5'-phosphate + phosphate + 2 H2O + H(+) [RHEA:15265]
